Organism: [Clostridium] innocuum 2959
Category: Metabolite Pathway / Metabolic
Propagated by homology from SMP0000842

Summary:
Escherichia coli can utilize D-mannose for its sole carbon and energy source. Alpha-D-mannose is introduced into the cytoplasm through a mannose PTS permease. A phosphotransferase system (PTS) takes up mannose producing D-mannose-6-phosphate which is then converted to D-fructose-6-phosphate via an isomerase. D-fructose-6-phosphate is an intermediate of glycolysis and can enter the pathways of metabolism. The first two enzymes in the pathway catalyze isomerizations that interconvert phosphorylated aldohexoses (β-D-glucose-6-phosphate, D-mannose-6-phosphate) and phosphorylated ketohexoses (D-fructose-6-phosphate). The reaction catalyzed by mannose-6-phosphate isomerase that produces D-mannose-6-phosphate is the first committed step in the biosynthesis of the activated mannose donor GDP-α-D-mannose. D-mannose-6-phosphate is then converted to GDP-D-mannose by the interaction of phosphomannomutase and mannose-1-phosphate guanylyltransferase. GDP-D-mannose produces GDP-L-fucose beginning with the dehydration to GDP-4-dehydro-6-deoxy-D-mannose. GDP-fucose is synthesized by a two step epimerase and reductase of GDP-4-dehydro-6-deoxy-D-mannose. L-fucose then enters the colanic acid building blocks biosynthesis pathway.

Proteins:
Phosphoglucosamine mutase; Glucose-1-phosphate thymidylyltransferase; dTDP-glucose 4,6-dehydratase; Phosphocarrier protein HPr; PTS system mannose-specific EIIAB component; Pyruvate dehydrogenase

Genes in the diagram:
HMPREF1094_00780, HMPREF1094_00464, HMPREF1094_00342

Compounds and other labels in the diagram:
D-Mannose 1-phosphate; GDP-4-Dehydro-6-deoxy-D-mannose; GDP-L-fucose; Guanosine diphosphate mannose; Guanosine triphosphate; Hydrogen Ion; NADP; NADPH; Pyrophosphate; Water; α-D-mannose; α-D-Mannose 6-phosphate; β-D-fructofuranose 6-phosphate

Pathway: Mannose Metabolism (SMP0407724)